One subsystem of EMBL GEMs Amycolatopsis jejuensis NRRL B 24427, a genome-scale metabolic model of Amycolatopsis jejuensis NRRL B 24427: 15 reactions and 22 genes.
The model file names no subsystems; reactions are grouped by the subsystem or pathway that their identifiers have in BiGG, VMH, KEGG or MetaCyc, so a group may be only a fragment of its pathway.

reaction | equation | compartment | EC | gene rule | PMID
Alkaline phosphatase  Dihydroneopterin | 2-Amino-4-hydroxy-6-(erythro-1,2,3-trihydroxypropyl)dihydropteridine triphosphate + 3 H2O => Dihydroneopterin + 2 H+ + 3 Phosphate | cytosol | 3.1.3.1 | WP_033290621.1 | -
Folate reductase | NADPH + Folate => 7,8-Dihydrofolate + NADP+ | cytosol | 1.5.1.3 | WP_033288729.1 | -
Glycolaldehyde dehydrogenase | Glycolaldehyde + H2O + NAD+ => Glycolate + 2 H+ + NADH | cytosol | 1.2.1.21 | WP_033287653.1 or WP_033288782.1 or WP_033295668.1 or WP_051791660.1 | -
2-amino-4-hydroxy-6-hydroxymethyldihydropteridine diphosphokinase | ATP + 2 Amino 4 hydroxy 6 hydroxymethyl 7 8 dihydropteridine => AMP + H+ + 2 Amino 4 hydroxy 6 hydroxymethyl 7 8 dihydropteridine diphosphate | cytosol | - | WP_033292885.1 | -
Dihydropteroate synthase | 4-Aminobenzoate + 2 Amino 4 hydroxy 6 hydroxymethyl 7 8 dihydropteridine diphosphate => Dihydropteroate + Diphosphate | cytosol | 2.5.1.15 | WP_033294276.1 or WP_051792390.1 | -
Aminomethyltransferase | 5-Formyltetrahydrofolate + H+ => H2O + 5,10-Methenyltetrahydrofolate | cytosol | 2.1.2.10 | WP_033288219.1 or WP_033295287.1 | -
Methenyltetrahydrofolate cyclohydrolase | H2O + 5,10-Methenyltetrahydrofolate <=> 10-Formyltetrahydrofolate + H+ | cytosol | 3.5.4.9 | WP_033292476.1 or WP_033294679.1 or WP_033295192.1 | -
Formyltetrahydrofolate deformylase | 10-Formyltetrahydrofolate + H2O => Formate + H+ + 5,6,7,8-Tetrahydrofolate | cytosol | 3.5.1.10 | WP_033287580.1 or WP_033292538.1 or WP_033294681.1 or WP_084145057.1 | -
Glycine Cleavage System | Glycine + NAD+ + 5,6,7,8-Tetrahydrofolate => CO2 + 5,10-Methylenetetrahydrofolate + NADH + Ammonium | cytosol | 2.1.2.10 | WP_033287852.1 | -
Methylenetetrahydrofolate dehydrogenase (NADP) | 5,10-Methylenetetrahydrofolate + NADP+ <=> 5,10-Methenyltetrahydrofolate + NADPH | cytosol | 1.5.1.5 | WP_033292476.1 or WP_033294679.1 or WP_033295192.1 | -
Tetrahydrofolate aminomethyltransferase | H2O + 5,10-Methenyltetrahydrofolate => 5-Formyltetrahydrofolate + H+ | cytosol | 2.1.2.10 | WP_033292899.1 | -
Methylenetetrahydrofolate dehydrogenase  NAD | 5,10-Methylenetetrahydrofolate + NAD+ => 5,10-Methenyltetrahydrofolate + NADH | cytosol | 1.5.1.15 | WP_033292476.1 or WP_033295192.1 or WP_033296200.1 | -
5,10-methylenetetrahydrofolate reductase (NADH) | 2 H+ + 5,10-Methylenetetrahydrofolate + NADH => 5-Methyltetrahydrofolate + NAD+ | cytosol | 1.5.1.20 | WP_033293416.1 | -
5,10-methylenetetrahydrofolate reductase (NADH) | H+ + 5,10-Methylenetetrahydrofolate + NADH => 5-Methyltetrahydrofolate + NAD+ | cytosol | 1.5.1.20 | WP_033293416.1 | -
5 10 methylenetetrahydrofolatereductase  NADPH | 2 H+ + 5,10-Methylenetetrahydrofolate + NADPH => 5-Methyltetrahydrofolate + NADP+ | cytosol | 1.5.1.20 | WP_033293416.1 | -

Genes: WP_033290621.1, WP_033294276.1, WP_051792390.1, WP_033288729.1, WP_033288219.1, WP_033295287.1, WP_033287580.1, WP_033292538.1, WP_033294681.1, WP_084145057.1, WP_033287653.1, WP_033288782.1, WP_033295668.1, WP_051791660.1, WP_033287852.1, WP_033292885.1, WP_033292476.1, WP_033294679.1, WP_033295192.1, WP_033296200.1, WP_033293416.1, WP_033292899.1

Subsystem: Folate Metabolism